# Glycolysis / Gluconeogenesis - Methylocaldum gracile subsp. desertum
KEGG pathway mgrd00010
Organism: Methylocaldum gracile subsp. desertum (Prokaryotes > Bacteria > other Gammaproteobacteria > Methylocaldum)
Projected from a reference pathway through KEGG orthologs, so not all of it need apply to this organism.
Only part of this genome's gene assignments is listed here.
Class: Metabolism > Carbohydrate metabolism

Reactions
Phosphoenolpyruvate => Pyruvate. ATP + Pyruvate <=> ADP + Phosphoenolpyruvate (R00200, EC 2.7.1.40). Catalysed by pyruvate kinase: pyk (ACR2R6_21170).
Pyruvate <=> Acetyl-CoA. 2 Reduced ferredoxin + Acetyl-CoA + CO2 + 2 H+ <=> 2 Oxidized ferredoxin + Pyruvate + CoA (R01196, EC 1.2.7.1). Catalysed by pyruvate-ferredoxin/flavodoxin oxidoreductase: nifJ (ACR2R6_04870).
Enzyme N6-(dihydrolipoyl)lysine <=> Enzyme N6-(lipoyl)lysine. Enzyme N6-(dihydrolipoyl)lysine + NAD+ <=> Enzyme N6-(lipoyl)lysine + NADH + H+ (R07618, EC 1.8.1.4). Catalysed by dihydrolipoyl dehydrogenase: lpdA (ACR2R6_12185).
Acetate => Acetyl-CoA. ATP + Acetate + CoA <=> AMP + Diphosphate + Acetyl-CoA (R00235, EC 6.2.1.1). Catalysed by acetyl-CoA synthetase: acs (ACR2R6_03610).

Modules complete in this genome
Pyruvate oxidation, pyruvate => acetyl-CoA (M00307)
